EMBL GEMs Psychrobacter alimentarius PAMC 27889: Lipids
Organism: Psychrobacter alimentarius PAMC 27889
4 reactions and 2 genes.
The model file names no subsystems; reactions are grouped by the subsystem or pathway that their identifiers have in BiGG, VMH, KEGG or MetaCyc, so a group may be only a fragment of its pathway.

reaction | equation | compartment | EC | gene rule | PMID
Acetyl CoA C acyltransferase  decanoyl CoA | Acetyl-CoA + Decanoyl CoA <=> 3-Oxododecanoyl-CoA + CoA | cytosol | 2.3.1.16 | - | -
Acetyl CoA C acyltransferase  dodecanoyl CoA | Acetyl-CoA + Dodecanoyl CoA n C120CoA <=> 3-Oxotetradecanoyl-CoA + CoA | cytosol | - | - | -
Acyl CoA dehydrogenase  decanoyl CoA | NAD+ + Decanoyl CoA <=> Trans-Dec-2-enoyl-CoA + H+ + NADH | cytosol | 1.1.1, 1.3.99.3 | A3K91_RS06455 or A3K91_RS07680 | -
Acyl CoA dehydrogenase  dodecanoyl CoA | NAD+ + Dodecanoyl CoA n C120CoA <=> H+ + NADH + Trans Dodec 2 enoyl CoA | cytosol | - | A3K91_RS06455 or A3K91_RS07680 | -